# Novobiocin biosynthesis - Xylella taiwanensis
KEGG pathway xtw00401
Organism: Xylella taiwanensis (Prokaryotes > Bacteria > other Gammaproteobacteria > Xylella)
Projected from a reference pathway through KEGG orthologs, so not all of it need apply to this organism.
Class: Metabolism > Biosynthesis of other secondary metabolites

Reactions:
  L-Tyrosine <=> 3-(4-Hydroxyphenyl)pyruvate. L-Tyrosine + 2-Oxoglutarate <=> 3-(4-Hydroxyphenyl)pyruvate + L-Glutamate (R00734, EC 2.6.1.57, 2.6.1.9). Catalysed by histidinol-phosphate aminotransferase: AB672_07270; aromatic-amino-acid transaminase: AB672_00140.
  Prephenate => 3-(4-Hydroxyphenyl)pyruvate. Prephenate + NAD+ <=> 3-(4-Hydroxyphenyl)pyruvate + CO2 + NADH + H+ (R01728, EC 1.3.1.12). Catalysed by prephenate dehydrogenase: AB672_04785.
